IMP biosynthesis via salvage pathway in Mucilaginibacter oryzae

Class: Purine metabolism. Proteins placed by automatic annotation (unreviewed entries).

Sub-pathway: IMP from hypoxanthine
Step 1 of 1: hypoxanthine phosphoribosyltransferase (EC 2.4.2.8). Genes: LX99_04881 (A0A316GXL4)
  GMP + diphosphate = guanine + 5-phospho-alpha-D-ribose 1-diphosphate [RHEA:25424]
  IMP + diphosphate = hypoxanthine + 5-phospho-alpha-D-ribose 1-diphosphate [RHEA:17973]
